# O-Antigen nucleotide sugar biosynthesis - Hydrocurvibacter mobilis
KEGG pathway hmz00541
Organism: Hydrocurvibacter mobilis (Prokaryotes > Bacteria > Campylobacterota > Hydrocurvibacte)
The steps and any description are KEGG's general ones. This genome's genes are matched to them by orthology.
Only part of this genome's gene assignments is listed here.
Class: Metabolism > Glycan biosynthesis and metabolism

ADP-LDmanHep biosynthesis, sedoheptulose-7P => ADP-LDmanHep (module M00064, complete in this genome)
1. Sedoheptulose 7-phosphate <=> D-glycero-beta-D-manno-Heptose 7-phosphate (R05645, EC 5.3.1.28). Catalysed by D-sedoheptulose 7-phosphate isomerase: gmhA (WCX87_11170).
2. D-glycero-beta-D-manno-Heptose 7-phosphate => D-glycero-beta-D-manno-Heptose 1,7-bisphosphate. ATP + D-glycero-beta-D-manno-Heptose 7-phosphate <=> ADP + D-glycero-beta-D-manno-Heptose 1,7-bisphosphate (R05646, EC 2.7.1.167). Catalysed by D-beta-D-heptose 7-phosphate kinase / D-beta-D-heptose 1-phosphate adenosyltransferase: rfaE1 (WCX87_11130).
3. D-glycero-beta-D-manno-Heptose 1,7-bisphosphate => D-glycero-beta-D-manno-Heptose 1-phosphate. D-glycero-beta-D-manno-Heptose 1,7-bisphosphate + H2O <=> D-glycero-beta-D-manno-Heptose 1-phosphate + Orthophosphate (R05647, EC 3.1.3.82). Catalysed by D-glycero-D-manno-heptose 1,7-bisphosphate phosphatase: gmhB (WCX87_11165).
4. D-glycero-beta-D-manno-Heptose 1-phosphate => ADP-D-glycero-beta-D-manno-heptose. ATP + D-glycero-beta-D-manno-Heptose 1-phosphate <=> Diphosphate + ADP-D-glycero-beta-D-manno-heptose (R05644, EC 2.7.7.70). Catalysed by D-beta-D-heptose 7-phosphate kinase / D-beta-D-heptose 1-phosphate adenosyltransferase: rfaE1.
5. ADP-D-glycero-beta-D-manno-heptose <=> ADP-L-glycero-beta-D-manno-heptose (R05176, EC 5.1.3.20). Catalysed by ADP-L-glycero-D-manno-heptose 6-epimerase: rfaD (WCX87_11135).

CMP-KDO biosynthesis, ribulose-5P => CMP-KDO (module M00063, complete in this genome)
1. D-Ribulose 5-phosphate <=> D-Arabinose 5-phosphate. Reaction R01530.
2. D-Arabinose 5-phosphate => 3-Deoxy-D-manno-octulosonate 8-phosphate. 3-Deoxy-D-manno-octulosonate 8-phosphate + Orthophosphate <=> Phosphoenolpyruvate + D-Arabinose 5-phosphate + H2O (R03254, EC 2.5.1.55). Catalysed by 2-dehydro-3-deoxyphosphooctonate aldolase (KDO 8-P synthase): kdsA (WCX87_01230).
3. 3-Deoxy-D-manno-octulosonate 8-phosphate => 3-Deoxy-D-manno-octulosonate. 3-Deoxy-D-manno-octulosonate 8-phosphate + H2O <=> 3-Deoxy-D-manno-octulosonate + Orthophosphate (R03350, EC 3.1.3.45). Catalysed by 3-deoxy-D-manno-octulosonate 8-phosphate phosphatase (KDO 8-P phosphatase): WCX87_05630.
4. 3-Deoxy-D-manno-octulosonate => CMP-3-deoxy-D-manno-octulosonate. CTP + 3-Deoxy-D-manno-octulosonate <=> Diphosphate + CMP-3-deoxy-D-manno-octulosonate (R03351, EC 2.7.7.38). Catalysed by 3-deoxy-manno-octulosonate cytidylyltransferase (CMP-KDO synthetase): kdsB (WCX87_03575), kdsB (WCX87_08275).

dTDP-L-Rha biosynthesis, Glc-1P => dTDP-L-Rha (module M00793, complete in this genome)
1. D-Glucose 1-phosphate => dTDP-glucose. Reaction R02328.
2. dTDP-glucose => dTDP-4-oxo-6-deoxy-D-glucose. dTDP-glucose <=> dTDP-4-oxo-6-deoxy-D-glucose + H2O (R06513, EC 4.2.1.46). Catalysed by dTDP-glucose 4,6-dehydratase: rfbB (WCX87_11005).
3. dTDP-4-oxo-6-deoxy-D-glucose => dTDP-4-dehydro-beta-L-rhamnose. Reaction R06514.
4. dTDP-4-dehydro-beta-L-rhamnose => dTDP-L-rhamnose. dTDP-L-rhamnose + NADP+ <=> dTDP-4-dehydro-beta-L-rhamnose + NADPH + H+ (R02777, EC 1.1.1.133). Catalysed by dTDP-4-dehydrorhamnose reductase: rfbD (WCX87_11000).

UDP-BacNAc4NAc biosynthesis, UDP-GlcNAc => UDP-BacNAc4NAc (module M01010, complete in this genome)
1. UDP-N-acetyl-alpha-D-glucosamine => UDP-2-acetamido-4-dehydro-2,6-dideoxyglucose. Reaction R10266.
2. UDP-2-acetamido-4-dehydro-2,6-dideoxyglucose => UDP-2-acetamido-4-amino-2,4,6-trideoxy-alpha-D-glucose. UDP-2-acetamido-4-amino-2,4,6-trideoxy-alpha-D-glucose + 2-Oxoglutarate <=> UDP-2-acetamido-4-dehydro-2,6-dideoxyglucose + L-Glutamate (R04529, EC 2.6.1.34). Catalysed by UDP-N-acetylbacillosamine transaminase: pglE (WCX87_03670).
3. UDP-2-acetamido-4-amino-2,4,6-trideoxy-alpha-D-glucose => UDP-N,N'-diacetylbacillosamine. UDP-2-acetamido-4-amino-2,4,6-trideoxy-alpha-D-glucose + Acetyl-CoA <=> UDP-N,N'-diacetylbacillosamine + CoA (R10099, EC 2.3.1.203). Catalysed by UDP-N-acetylbacillosamine N-acetyltransferase: WCX87_03665.

CMP-Pse5Ac7Ac biosynthesis, UDP-GlcNAc => CMP-Pse5Ac7Ac (module M01007, partly present)
1. UDP-N-acetyl-alpha-D-glucosamine => UDP-2-acetamido-2,6-dideoxy-beta-L-arabino-hexos-4-ulose. UDP-N-acetyl-alpha-D-glucosamine <=> UDP-2-acetamido-2,6-dideoxy-beta-L-arabino-hexos-4-ulose + H2O (R09697, EC 4.2.1.115). Catalysed by UDP-N-acetylglucosamine 4,6-dehydratase: pseB (WCX87_03485).
2. UDP-2-acetamido-2,6-dideoxy-beta-L-arabino-hexos-4-ulose => UDP-4-amino-4,6-dideoxy-N-acetyl-beta-L-altrosamine. Reaction R09825.
3. UDP-4-amino-4,6-dideoxy-N-acetyl-beta-L-altrosamine => UDP-2,4-bis(acetamido)-2,4,6-trideoxy-beta-L-altropyranose. UDP-4-amino-4,6-dideoxy-N-acetyl-beta-L-altrosamine + Acetyl-CoA <=> UDP-2,4-bis(acetamido)-2,4,6-trideoxy-beta-L-altropyranose + CoA (R09842, EC 2.3.1.202). Catalysed by UDP-4-amino-4,6-dideoxy-N-acetyl-beta-L-altrosamine N-acetyltransferase: pseH (WCX87_00635).
4. UDP-2,4-bis(acetamido)-2,4,6-trideoxy-beta-L-altropyranose => 2,4-Bis(acetamido)-2,4,6-trideoxy-beta-L-altropyranose. UDP-2,4-bis(acetamido)-2,4,6-trideoxy-beta-L-altropyranose + H2O <=> 2,4-Bis(acetamido)-2,4,6-trideoxy-beta-L-altropyranose + UDP (R09834, EC 3.6.1.57). Catalysed by UDP-2,4-diacetamido-2,4,6-trideoxy-beta-L-altropyranose hydrolase: pseG (WCX87_00640).
5. 2,4-Bis(acetamido)-2,4,6-trideoxy-beta-L-altropyranose => Pseudaminic acid. 2,4-Bis(acetamido)-2,4,6-trideoxy-beta-L-altropyranose + Phosphoenolpyruvate + H2O <=> Pseudaminic acid + Orthophosphate (R09841, EC 2.5.1.97). Catalysed by pseudaminic acid synthase: pseI (WCX87_00630).
6. Pseudaminic acid => CMP-pseudaminic acid. Reaction R09843.

GDP-DDmanHep biosynthesis, sedoheptulose-7P => GDP-DDmanHep (module M01028, partly present)
1. Sedoheptulose 7-phosphate <=> D-glycero-alpha-D-manno-Heptose 7-phosphate (R09769, EC 5.3.1.28). Catalysed by D-sedoheptulose 7-phosphate isomerase: gmhA.
2. D-glycero-alpha-D-manno-Heptose 7-phosphate => D-glycero-alpha-D-manno-Heptose 1,7-bisphosphate. Reaction R09770.
3. D-glycero-alpha-D-manno-Heptose 1,7-bisphosphate => D-glycero-alpha-D-manno-Heptose 1-phosphate. D-glycero-alpha-D-manno-Heptose 1,7-bisphosphate + H2O <=> D-glycero-alpha-D-manno-Heptose 1-phosphate + Orthophosphate (R09771, EC 3.1.3.83). Catalysed by D-glycero-D-manno-heptose 1,7-bisphosphate phosphatase: gmhB.
4. D-glycero-alpha-D-manno-Heptose 1-phosphate => GDP-D-glycero-alpha-D-manno-heptose. Reaction R09772.

CDP-Abe biosynthesis, Glc-1P => CDP-Abe (module M01030, partly present)
1. D-Glucose 1-phosphate <=> CDP-glucose. CTP + D-Glucose 1-phosphate <=> Diphosphate + CDP-glucose (R00956, EC 2.7.7.33). Catalysed by glucose-1-phosphate cytidylyltransferase: rfbF (WCX87_03625).
2. CDP-glucose => CDP-4-dehydro-6-deoxy-D-glucose. CDP-glucose <=> CDP-4-dehydro-6-deoxy-D-glucose + H2O (R02426, EC 4.2.1.45). Catalysed by CDP-glucose 4,6-dehydratase: rfbG (WCX87_03630).
3. CDP-4-dehydro-6-deoxy-D-glucose => CDP-4-dehydro-3,6-dideoxy-D-glucose. Reaction R03391 or R03392.
4. CDP-4-dehydro-3,6-dideoxy-D-glucose => CDP-abequose. Reaction R08711.

UDP-GalNAcA biosynthesis, UDP-GlcNAc => UDP-GalNAcA (module M01036, partly present)
1. UDP-N-acetyl-alpha-D-glucosamine => UDP-N-acetyl-2-amino-2-deoxy-D-glucuronate. UDP-N-acetyl-alpha-D-glucosamine + 2 NAD+ + H2O <=> UDP-N-acetyl-2-amino-2-deoxy-D-glucuronate + 2 NADH + 2 H+ (R00421, EC 1.1.1.136). Catalysed by UDP-N-acetyl-D-glucosamine/UDP-N-acetyl-D-galactosamine dehydrogenase: tviB (WCX87_11035).
2. UDP-N-acetyl-2-amino-2-deoxy-D-glucuronate <=> UDP-N-acetyl-D-galactosaminuronic acid. Reaction R08706.
3. From the substrate of step 1: UDP-N-acetyl-alpha-D-glucosamine => UDP-N-acetyl-D-galactosamine. Reaction R00418.
4. UDP-N-acetyl-D-galactosamine => UDP-N-acetyl-D-galactosaminuronic acid. UDP-N-acetyl-D-galactosamine + 2 NAD+ + H2O <=> UDP-N-acetyl-D-galactosaminuronic acid + 2 NADH + 2 H+ (R06894, EC 1.1.1.-). Catalysed by UDP-N-acetyl-D-glucosamine/UDP-N-acetyl-D-galactosamine dehydrogenase: tviB.

Further reactions
* UDP-2-acetamido-2-deoxy-alpha-D-ribo-hex-3-uluronate => UDP-2-acetamido-3-amino-2,3-dideoxy-alpha-D-glucuronate. UDP-2-acetamido-2-deoxy-alpha-D-ribo-hex-3-uluronate + L-Glutamate <=> UDP-2-acetamido-3-amino-2,3-dideoxy-alpha-D-glucuronate + 2-Oxoglutarate (R10141, EC 2.6.1.98). Catalysed by UDP-2-acetamido-2-deoxy-ribo-hexuluronate aminotransferase: WCX87_06765.
* D-Glucose 1-phosphate <=> UDP-glucose. UTP + D-Glucose 1-phosphate <=> Diphosphate + UDP-glucose (R00289, EC 2.7.7.9). Catalysed by UTP--glucose-1-phosphate uridylyltransferase: galU (WCX87_02275), galU (WCX87_10225).
* N-Acetyl-alpha-D-glucosamine 1-phosphate => UDP-N-acetyl-alpha-D-glucosamine. UTP + N-Acetyl-alpha-D-glucosamine 1-phosphate <=> Diphosphate + UDP-N-acetyl-alpha-D-glucosamine (R00416, EC 2.7.7.23). Catalysed by bifunctional UDP-N-acetylglucosamine pyrophosphorylase / glucosamine-1-phosphate N-acetyltransferase: glmU (WCX87_04635).

Modules complete in this genome
* CMP-KDO biosynthesis, ribulose-5P => CMP-KDO (M00063)
* ADP-LDmanHep biosynthesis, sedoheptulose-7P => ADP-LDmanHep (M00064)
* dTDP-L-Rha biosynthesis, Glc-1P => dTDP-L-Rha (M00793)
* UDP-BacNAc4NAc biosynthesis, UDP-GlcNAc => UDP-BacNAc4NAc (M01010)
